One subsystem of EMBL GEMs Nocardiopsis halotolerans DSM 44410, a genome-scale metabolic model of Nocardiopsis halotolerans DSM 44410: 114 reactions and 119 genes.
The model file names no subsystems; reactions are grouped by the subsystem or pathway that their identifiers have in BiGG, VMH, KEGG or MetaCyc, so a group may be only a fragment of its pathway.

- Chorismate + L-Glutamine → 4-amino-4-deoxychorismate + L-Glutamate in the cytosol. 4-amino-4-deoxychorismate synthase (EC 2.6.1.85), encoded by WP_017568949.1 and WP_083922229.1.
- 4-amino-4-deoxychorismate → 4-Aminobenzoate + H+ + Pyruvate in the cytosol. 4-aminobenzoate synthase (EC 4.1.3.38), encoded by WP_086003370.1.
- 4-Aminobenzoate + 6-hydroxymethyl-dihydropterin pyrophosphate → Dihydropteroate + Diphosphate in the cytosol. Dihydropteroate synthase (EC 2.5.1.15), encoded by WP_017569854.1 or WP_040684337.1.
- ATP + Dihydropteroate + L-Glutamate → ADP + 7,8-Dihydrofolate + H+ + Phosphate in the cytosol. Dihydrofolate synthase (EC 6.3.2.17), encoded by WP_017573963.1 or WP_017573964.1.
- 7,8-Dihydrofolate + H+ + Nicotinamide adenine dinucleotide phosphate - reduced ⇌ Nicotinamide adenine dinucleotide phosphate + 5,6,7,8-Tetrahydrofolate in the cytosol. Dihydrofolate reductase (EC 1.5.1.3), no gene assigned.
- Glyceraldehyde 3-phosphate + H+ + Pyruvate → CO2 + 1-deoxy-D-xylulose 5-phosphate in the cytosol. 1-deoxy-D-xylulose 5-phosphate synthase (EC 2.2.1.7), encoded by WP_017572594.1.
- 1-deoxy-D-xylulose 5-phosphate + H+ + Nicotinamide adenine dinucleotide phosphate - reduced → 2-C-methyl-D-erythritol 4-phosphate + Nicotinamide adenine dinucleotide phosphate in the cytosol. 1-deoxy-D-xylulose reductoisomerase (EC 1.1.1.267), encoded by WP_083922279.1.
- 2-C-methyl-D-erythritol 4-phosphate + CTP + H+ → 4-(cytidine 5'-diphospho)-2-C-methyl-D-erythritol + Diphosphate in the cytosol. 2-C-methyl-D-erythritol 4-phosphate cytidylyltransferase (EC 2.7.7.60), encoded by WP_017570842.1.
- 4-(cytidine 5'-diphospho)-2-C-methyl-D-erythritol + ATP → 2-phospho-4-(cytidine 5'-diphospho)-2-C-methyl-D-erythritol + ADP + H+ in the cytosol. 4-(cytidine 5'-diphospho)-2-C-methyl-D-erythritol kinase (EC 2.7.1.148), encoded by WP_083922223.1.
- 2-phospho-4-(cytidine 5'-diphospho)-2-C-methyl-D-erythritol → 2-C-methyl-D-erythritol 2,4-cyclodiphosphate + CMP in the cytosol. 2-C-methyl-D-erythritol 2,4-cyclodiphosphate synthase (EC 4.6.1.12), encoded by WP_026122740.1.
- 2-C-methyl-D-erythritol 2,4-cyclodiphosphate + Nicotinamide adenine dinucleotide - reduced → 1-hydroxy-2-methyl-2-(E)-butenyl 4-diphosphate + H2O + Nicotinamide adenine dinucleotide in the cytosol. 2C-methyl-D-erythritol 2,4 cyclodiphosphate dehydratase, encoded by WP_051064652.1.
- H+ + 1-hydroxy-2-methyl-2-(E)-butenyl 4-diphosphate + Nicotinamide adenine dinucleotide - reduced → Dimethylallyl diphosphate + H2O + Nicotinamide adenine dinucleotide in the cytosol. 1-hydroxy-2-methyl-2-(E)-butenyl 4-diphosphate reductase (dmpp) (EC 1.17.1.2), encoded by WP_017572738.1 or WP_083922274.1.
- Dimethylallyl diphosphate + Isopentenyl diphosphate → Geranyl diphosphate + Diphosphate in the cytosol. Dimethylallyltranstransferase (EC 2.5.1.1), encoded by WP_017569246.1 or WP_017571480.1.
- Geranyl diphosphate + Isopentenyl diphosphate → Farnesyl diphosphate + Diphosphate in the cytosol. Geranyltranstransferase (EC 2.5.1.10), encoded by WP_017569246.1 or WP_017571478.1 or WP_017571838.1.
- Farnesyl diphosphate + 5 Isopentenyl diphosphate → All-trans-Octaprenyl diphosphate + 5 Diphosphate in the cytosol. Octaprenyl pyrophosphate synthase (EC 2.5.1.90), encoded by WP_017569246.1.
- 1,4-Dihydroxy-2-naphthoate + All-trans-Octaprenyl diphosphate → 2-Demethylmenaquinone 8 + CO2 + H+ + Diphosphate in the cytosol. 1,4-dihydroxy-2-naphthoate octaprenyltransferase, encoded by WP_017571752.1.
- 2-Demethylmenaquinone 8 + S-Adenosyl-L-methionine → S-Adenosyl-L-homocysteine + H+ + Menaquinone 8 in the cytosol. S-adenosylmethione:2-demethylmenaquinone methyltransferase, encoded by WP_017568762.1 or WP_017571957.1 or WP_017572161.1.
- Isopentenyl diphosphate ⇌ Dimethylallyl diphosphate in the cytosol. Isopentenyl-diphosphate D-isomerase (EC 5.3.3.2), encoded by WP_017570448.1 or WP_017573082.1.
- H+ + 1-hydroxy-2-methyl-2-(E)-butenyl 4-diphosphate + Nicotinamide adenine dinucleotide - reduced → H2O + Isopentenyl diphosphate + Nicotinamide adenine dinucleotide in the cytosol. 1-hydroxy-2-methyl-2-(E)-butenyl 4-diphosphate reductase (ipdp) (EC 1.17.1.2), encoded by WP_017572738.1 or WP_083922274.1.
- 1-deoxy-D-xylulose 5-phosphate + Nicotinamide adenine dinucleotide + O-Phospho-4-hydroxy-L-threonine → CO2 + H+ + 2 H2O + Nicotinamide adenine dinucleotide - reduced + Pyridoxine 5'-phosphate + Phosphate in the cytosol. Pyridoxine 5'-phosphate synthase, encoded by WP_017574050.1.
- O2 + Pyridoxine 5'-phosphate → Hydrogen peroxide + Pyridoxal 5'-phosphate in the cytosol. Pyridoxine 5'-phosphate oxidase (EC 1.4.3.5), encoded by WP_017572486.1 or WP_083922335.1.
- D-Alanine + Pyridoxal 5'-phosphate → Pyridoxamine 5'-phosphate + Pyruvate in the cytosol. D-alanine transaminase, encoded by WP_017571917.1.
- H2O + Pyridoxamine 5'-phosphate → Phosphate + Pyridoxamine in the cytosol. Hypothetical enyme (EC 3.1.3.74), encoded by WP_017571566.1.
- H2O + O2 + Pyridoxamine 5'-phosphate → Hydrogen peroxide + Ammonium + Pyridoxal 5'-phosphate in the cytosol. Pyridoxamine 5'-phosphate oxidase (EC 1.4.3.5), encoded by WP_017572486.1 or WP_083922335.1.
- L-Alanine + Pyridoxal 5'-phosphate → Pyridoxamine 5'-phosphate + Pyruvate in the cytosol. Alanine transaminase, encoded by WP_017571917.1.
- H2O + Pyridoxal 5'-phosphate → Phosphate + Pyridoxal in the cytosol. Pyridoxal 5-phosphate phosphatase (EC 3.1.3.74), encoded by WP_017571566.1 or WP_083922325.1.
- ATP + Pyridoxal → ADP + H+ + Pyridoxal 5'-phosphate in the cytosol. Pyridoxal kinase (EC 2.7.1.35), no gene assigned.
- H2O + Pyridoxine 5'-phosphate → Phosphate + Pyridoxine in the cytosol. Pyridoxine 5-phosphate phosphatase (EC 3.1.3.74), encoded by WP_017571566.1.
- ATP + L-Cysteine + 1-deoxy-D-xylulose 5-phosphate + L-Tyrosine → 4-Methyl-5-(2-phosphoethyl)-thiazole + L-Alanine + AMP + CO2 + H+ + H2O + Diphosphate + 4-Hydroxy-benzyl alcohol in the cytosol. Thiazole phosphate synthesis, encoded by WP_017573834.1 or WP_017573836.1.
- 2-Methyl-4-amino-5-hydroxymethylpyrimidine diphosphate + 4-Methyl-5-(2-phosphoethyl)-thiazole + H+ → Diphosphate + Thiamin monophosphate in the cytosol. Thiamine-phosphate diphosphorylase (EC 2.5.1.3), encoded by WP_017573832.1.
- ATP + Thiamin monophosphate → ADP + Thiamine diphosphate in the cytosol. Thiamine-phosphate kinase (EC 2.7.4.16), encoded by WP_026122492.1.
- H2O + Thiamine diphosphate → H+ + Phosphate + Thiamin monophosphate in the cytosol. Thiamin pyrophosphatase (EC 3.6.1.15), encoded by WP_017570231.1 or WP_017573059.1.
- 2 H2O + Thiamine diphosphate → H+ + 2 Phosphate + Thiamin in the cytosol. Acidphosphatase (EC 3.1.3.2), encoded by WP_017572259.1.
- ATP + Thiamin → ADP + H+ + Thiamin monophosphate in the cytosol. Thiamine kinase (EC 2.7.1.89), encoded by WP_017573806.1.
- ATP + L-Cysteine + L-Glutamate → ADP + Gamma-L-Glutamyl-L-cysteine + H+ + Phosphate in the cytosol. Gamma-glutamylcysteine synthetase (EC 6.3.2.2), encoded by WP_017571759.1.
- ATP + Gamma-L-Glutamyl-L-cysteine + Glycine → ADP + Reduced glutathione + H+ + Phosphate in the cytosol. Glutathione synthetase (EC 6.3.2.3), no gene assigned.
- Formaldehyde + Reduced glutathione ⇌ Hydroxymethylglutathione in the cytosol. Formaldehyde glutathione ligase (spontaneous) (EC 4.4.1.22), spontaneous (no gene).
- Hydroxymethylglutathione + Nicotinamide adenine dinucleotide ⇌ S-Formylglutathione + H+ + Nicotinamide adenine dinucleotide - reduced in the cytosol. Formaldehyde dehydrogenase (EC 1.1.1, 1.1.1.284), encoded by WP_017568817.1 or WP_017570024.1.
- S-Formylglutathione + H2O → Formate + Reduced glutathione + H+ in the cytosol. S-Formylglutathione hydralase (EC 3.1.2.12), no gene assigned.
- Oxidized glutathione + H+ + Nicotinamide adenine dinucleotide phosphate - reduced ⇌ 2 Reduced glutathione + Nicotinamide adenine dinucleotide phosphate in the cytosol. Glutathione oxidoreductase (EC 1.8.1.7), no gene assigned.
- ATP + L-Glutamate + TRNA (Glu) → AMP + L-Glutamyl-tRNA(Glu) + Diphosphate in the cytosol. Glutamyl-tRNA synthetase (EC 6.1.1.24), no gene assigned.
- L-Glutamyl-tRNA(Glu) + H+ + Nicotinamide adenine dinucleotide phosphate - reduced → L-Glutamate 1-semialdehyde + Nicotinamide adenine dinucleotide phosphate + TRNA (Glu) in the cytosol. Glutamyl-tRNA reductase (EC 1.2.1.70), encoded by WP_040684968.1.
- L-Glutamate 1-semialdehyde ⇌ 5-Amino-4-oxopentanoate in the cytosol. Glutamate-1-semialdehyde aminotransferase (EC 5.4.3.8), encoded by WP_083922299.1.
- 2 5-Amino-4-oxopentanoate → H+ + 2 H2O + Porphobilinogen in the cytosol. Porphobilinogen synthase (EC 4.2.1.24), encoded by WP_017572167.1.
- H2O + 4 Porphobilinogen → Hydroxymethylbilane + 4 Ammonium in the cytosol. Hydroxymethylbilane synthase (EC 4.3.1.8), encoded by WP_017572169.1.
- Hydroxymethylbilane → H2O + Uroporphyrinogen III in the cytosol. Uroporphyrinogen-III synthase (EC 4.2.1.75), encoded by WP_017568887.1 or WP_017572168.1.
- 4 H+ + Uroporphyrinogen III → 4 CO2 + Coproporphyrinogen III in the cytosol. Uroporphyrinogen decarboxylase (uroporphyrinogen III) (EC 4.1.1.37), encoded by WP_083922337.1.
- Coproporphyrinogen III + 2 H+ + O2 → 2 CO2 + 2 H2O + Protoporphyrinogen IX in the cytosol. Coproporphyrinogen oxidase (O2 required) (EC 1.3.3.3), encoded by WP_017571184.1 or WP_017571700.1.
- 1.5 O2 + Protoporphyrinogen IX → 3 H2O + Protoporphyrin in the cytosol. Protoporphyrinogen oxidase (aerobic) (EC 1.3.3.4), encoded by WP_017570203.1 or WP_017570751.1 or WP_017572578.1 or WP_017572880.1.
- Fe2+ + Protoporphyrin → 2 H+ + Protoheme in the cytosol. Ferrochelatase (EC 4.99.1.1), encoded by WP_017572630.1.
- 3 Fumarate + Protoporphyrinogen IX → Protoporphyrin + 3 Succinate in the cytosol. Protoporphyrinogen oxidase (anaerobic) (EC 1.3.3.4), encoded by WP_017570203.1.
- L-Glutamate + 2-Oxo-3-hydroxy-4-phosphobutanoate ⇌ 2-Oxoglutarate + O-Phospho-4-hydroxy-L-threonine in the cytosol. O-Phospho-4-hydroxy-L-threonine:2-oxoglutarate aminotransferase (EC 2.6.1.52), encoded by WP_040685001.1.
- H2O + O-Phospho-4-hydroxy-L-threonine → 4-Hydroxy-L-threonine + Phosphate in the cytosol. 4-Hydroxy-L-threonine synthase (EC 4.2.3.1), encoded by WP_017570744.1.
- 4-Hydroxy-L-threonine + ATP → ADP + H+ + O-Phospho-4-hydroxy-L-threonine in the cytosol. 4-Hydroxy-L-threonine kinase (EC 2.7.1), no gene assigned.
- 2-Demethylmenaquinol 8 + S-Adenosyl-L-methionine → S-Adenosyl-L-homocysteine + H+ + Menaquinol 8 in the cytosol. S-adenosylmethione:2-demthylmenaquinole methyltransferase (menaquinone 8) (EC 2.1.1.163), encoded by WP_017571475.1 or WP_017571957.1 or WP_026122592.1.
- 5-Amino-6-(5'-phosphoribosylamino)uracil + H+ + Nicotinamide adenine dinucleotide phosphate - reduced → 5-Amino-6-(5'-phosphoribitylamino)uracil + Nicotinamide adenine dinucleotide phosphate in the cytosol. 5-amino-6-(5-phosphoribosylamino)uracil reductase (EC 1.1.1.193), encoded by WP_017569852.1 or WP_017572077.1.
- 5-Amino-6-(5'-phosphoribitylamino)uracil + H2O → 4-(1-D-Ribitylamino)-5-aminouracil + Phosphate in the cytosol. Pyrimidine phosphatase (EC 3.1.3.-), no gene assigned.
- 4-(1-D-Ribitylamino)-5-aminouracil + 3,4-dihydroxy-2-butanone 4-phosphate → 6,7-Dimethyl-8-(1-D-ribityl)lumazine + 2 H2O + Phosphate in the cytosol. Riboflavin synthase (EC 2.5.1.78), encoded by WP_017571994.1 and WP_017571996.1.
- 2 6,7-Dimethyl-8-(1-D-ribityl)lumazine → 4-(1-D-Ribitylamino)-5-aminouracil + Riboflavin in the cytosol. Riboflavin synthase (EC 2.5.1.9), encoded by WP_017571994.1 and WP_017571996.1.
- ATP + Riboflavin → ADP + FMN + H+ in the cytosol. Riboflavin kinase (EC 2.7.1.26), encoded by WP_017569611.1 or WP_026122640.1.
- ATP + FMN + H+ → Flavin adenine dinucleotide oxidized + Diphosphate in the cytosol. FMN adenylyltransferase (EC 2.7.7.2), encoded by WP_026122640.1.
- FMN + H+ + Nicotinamide adenine dinucleotide - reduced → Reduced FMN + Nicotinamide adenine dinucleotide in the cytosol. FMN reductase (EC 1.5.1.42), encoded by WP_017572656.1 or WP_017574051.1 or WP_083922179.1.
- FMN + H+ + Nicotinamide adenine dinucleotide phosphate - reduced → Reduced FMN + Nicotinamide adenine dinucleotide phosphate in the cytosol. FMN reductase (EC 1.5.1.39), encoded by WP_017572656.1 or WP_017574051.1.
- L-Aspartate + H+ → Beta-Alanine + CO2 in the cytosol. Aspartate 1-decarboxylase (EC 4.1.1.15), encoded by WP_017569638.1 or WP_017572543.1.
- Beta-Alanine + ATP + (R)-Pantoate → AMP + H+ + (R)-Pantothenate + Diphosphate in the cytosol. Pantothenate synthase (EC 6.3.2.1), encoded by WP_017569326.1.
- ATP + (R)-Pantothenate → D-4'-Phosphopantothenate + ADP + H+ in the cytosol. Pantothenate kinase (EC 2.7.1.33), encoded by WP_017569324.1 or WP_083922457.1.
- D-4'-Phosphopantothenate + CTP + L-Cysteine → N-((R)-4-Phosphopantothenoyl)-L-cysteine + CMP + H+ + Diphosphate in the cytosol. Phosphopantothenate-cysteine ligase (EC 6.3.2.5), encoded by WP_017573422.1.
- N-((R)-4-Phosphopantothenoyl)-L-cysteine + H+ → CO2 + Pantetheine 4'-phosphate in the cytosol. Phosphopantothenoylcysteine decarboxylase (EC 4.1.1.36), encoded by WP_017573422.1.
- ATP + H+ + Pantetheine 4'-phosphate → Dephospho-CoA + Diphosphate in the cytosol. Pantetheine-phosphate adenylyltransferase (EC 2.7.7.3), encoded by WP_017570628.1.
- ATP + Dephospho-CoA → ADP + Coenzyme A + H+ in the cytosol. Dephospho-CoA kinase (EC 2.7.1.24), encoded by WP_017572740.1.
- L-Aspartate + Fumarate → H+ + Iminoaspartate + Succinate in the cytosol. L-aspartate oxidase (EC 1.5.99), encoded by WP_017569325.1.
- Dihydroxyacetone phosphate + Iminoaspartate → 2 H2O + Phosphate + Quinolinate in the cytosol. Quinolinate synthase (EC 2.5.1.72), encoded by WP_017570117.1.
- 2 H+ + 5-Phospho-alpha-D-ribose 1-diphosphate + Quinolinate → CO2 + Nicotinate D-ribonucleotide + Diphosphate in the cytosol. Nicotinate-nucleotide diphosphorylase (carboxylating) (EC 2.4.2.19), no gene assigned.
- Dethiobiotin + 2 Sulfur ⇌ Biotin + Hydrogen sulfide in the cytosol. Biotin synthase (EC 2.8.1.6), encoded by WP_017568953.1.
- ATP + Cobinamide + H+ ⇌ Adenosyl cobinamide + Inorganic triphosphate in the cytosol. Cobinamide adenyltransferase (EC 2.5.1.17), encoded by WP_017572227.1.
- ATP + Cob(I)alamin + H+ ⇌ Adenosylcobalamin + Inorganic triphosphate in the cytosol. Cob(I)alamin adenosyltransferase (EC 2.5.1.17), encoded by WP_017572227.1.
- ATP + Cobinamide + H2O → Adenosyl cobinamide + Phosphate + Diphosphate in the cytosol. Cobinamide adenyltransferase, no gene assigned.
- ATP + Cob(I)alamin + H2O → Adenosylcobalamin + Phosphate + Diphosphate in the cytosol. Cob(I)alamin adenosyltransferase (EC 2.5.1.17), no gene assigned.
- D-Ribulose 5-phosphate → 3,4-dihydroxy-2-butanone 4-phosphate + Formate + H+ in the cytosol. 3,4-Dihydroxy-2-butanone-4-phosphate synthase (EC 4.1.99.12), no gene assigned.
- D-Erythrose 4-phosphate + H2O + Nicotinamide adenine dinucleotide ⇌ 4-Phospho-D-erythronate + 2 H+ + Nicotinamide adenine dinucleotide - reduced in the cytosol. Erythrose 4-phosphate dehydrogenase (EC 1.2.1.72), encoded by WP_017573027.1.
- 4-Phospho-D-erythronate + Nicotinamide adenine dinucleotide ⇌ H+ + Nicotinamide adenine dinucleotide - reduced + 2-Oxo-3-hydroxy-4-phosphobutanoate in the cytosol. Erythronate 4-phosphate (4per) dehydrogenase (EC 1.1.1.290), no gene assigned.
- Flavin adenine dinucleotide oxidized + H+ + Nicotinamide adenine dinucleotide - reduced → Flavin adenine dinucleotide reduced + Nicotinamide adenine dinucleotide in the cytosol. FAD reductase (EC 1.5.1.45), encoded by WP_051064604.1.
- ATP + GDP → AMP + H+ + Guanosine 3',5'-bis(diphosphate) in the cytosol. GDP diphosphokinase (EC 2.7.6.5), no gene assigned.
- H2O + Guanosine 3',5'-bis(diphosphate) → GDP + Diphosphate in the cytosol. Guanosine-3',5'-bis(diphosphate) 3'-diphosphatase (EC 3.1.7.2), encoded by WP_017571873.1.
- Reduced glutathione + H2O → Cys-Gly + L-Glutamate in the periplasm. Glutathione hydralase (periplasmic) (EC 3.4.19, 3.4.19.13), encoded by WP_017569910.1.
- GTP + H2O → 2-Amino-4-hydroxy-6-(erythro-1,2,3-trihydroxypropyl)dihydropteridine triphosphate + Formate + H+ in the cytosol. GTP cyclohydrolase I (EC 3.5.4.16), encoded by WP_017571354.1 or WP_083922112.1.
- 2-Amino-4-hydroxy-6-(erythro-1,2,3-trihydroxypropyl)dihydropteridine triphosphate + H2O → Dihydroneopterin monophosphate + H+ + Diphosphate in the cytosol. Dihydroneopterin triphosphate pyrophosphatase (EC 3.6.1.67), encoded by WP_017569188.1 or WP_017569460.1 or WP_017570870.1 or WP_017571166.1 or WP_017572321.1 or WP_017573249.1 or WP_026122377.1.
- Dihydroneopterin monophosphate + H2O → Dihydroneopterin + Phosphate in the cytosol. Dihydroneopterin monophosphate dephosphorylase (EC 3.6.1.-), encoded by WP_017569188.1 or WP_017572321.1 or WP_026122337.1.
- Dihydroneopterin ⇌ 6-hydroxymethyl dihydropterin + Glycolaldehyde in the cytosol. Dihydroneopterin aldolase reversible (EC 4.1.2.25), encoded by WP_017569334.1.
- 6-hydroxymethyl dihydropterin + ATP → 6-hydroxymethyl-dihydropterin pyrophosphate + AMP + H+ in the cytosol. 6-hydroxymethyl-dihydropterin pyrophosphokinase (EC 2.7.6.3), no gene assigned.
- ATP + GTP → AMP + Guanosine 3'-diphosphate 5'-triphosphate + H+ in the cytosol. GTP diphosphokinase (EC 2.7.6.5), encoded by WP_017572012.1.
- Guanosine 3'-diphosphate 5'-triphosphate + H2O → GTP + Diphosphate in the cytosol. Guanosine 3'-diphosphate 5'-triphosphate 3'-diphosphatase (EC 3.1.7.2), encoded by WP_017571873.1.
- 4-Amino-5-hydroxymethyl-2-methylpyrimidine + ATP → 4-Amino-2-methyl-5-phosphomethylpyrimidine + ADP + H+ in the cytosol. Hydroxymethylpyrimidine kinase (ATP) (EC 2.7.1.49), encoded by WP_017569420.1 or WP_017569897.1.
- 4-Amino-2-methyl-5-phosphomethylpyrimidine + ATP → 2-Methyl-4-amino-5-hydroxymethylpyrimidine diphosphate + ADP in the cytosol. Phosphomethylpyrimidine kinase (EC 2.7.4.7), encoded by WP_017569420.1 or WP_017569897.1.
- 2-Methyl-4-amino-5-hydroxymethylpyrimidine diphosphate + H2O → 4-Amino-2-methyl-5-phosphomethylpyrimidine + H+ + Phosphate in the cytosol. 2-Methyl-4-amino-5-hydroxymethylpyrimidine diphosphatase, encoded by WP_017570231.1 or WP_017573059.1.
- Chorismate ⇌ Isochorismate in the cytosol. Isochorismate synthase (EC 5.4.4.2), encoded by WP_017573653.1.
- H2O + Isochorismate → 2,3-Dihydro-2,3-dihydroxybenzoate + Pyruvate in the cytosol. Isochorismatase (EC 3.3.2.1), encoded by WP_017573652.1.
- 2,3-Dihydro-2,3-dihydroxybenzoate + Nicotinamide adenine dinucleotide ⇌ 2,3-Dihydroxybenzoate + H+ + Nicotinamide adenine dinucleotide - reduced in the cytosol. 2,3-dihydro-2,3-dihydroxybenzoate dehydrogenase (EC 1.3.1.28), encoded by WP_017573654.1 or WP_026122735.1.
- 2,3-Dihydroxybenzoate + ATP + H+ → (2,3-Dihydroxybenzoyl)adenylate + Diphosphate in the cytosol. 2,3-dihydroxybenzoate adenylate synthase (EC 2.7.7.58), encoded by WP_017573651.1.
- 3 (2,3-Dihydroxybenzoyl)adenylate + 3 L-seryl-AMP → 6 AMP + Enterochelin + 9 H+ in the cytosol. Enterochelin synthase, encoded by WP_017570459.1.
- 3-Methyl-2-oxobutanoate + H2O + 5,10-Methylenetetrahydrofolate → 2-Dehydropantoate + 5,6,7,8-Tetrahydrofolate in the cytosol. 3-methyl-2-oxobutanoate hydroxymethyltransferase (EC 2.1.2.11), encoded by WP_017572308.1.
- 2-Dehydropantoate + H+ + Nicotinamide adenine dinucleotide phosphate - reduced → Nicotinamide adenine dinucleotide phosphate + (R)-Pantoate in the cytosol. 2-dehydropantoate 2-reductase (EC 1.1.1.169), encoded by WP_017570592.1 or WP_017571178.1.
- H2O + Nicotinamide adenine dinucleotide → AMP + 2 H+ + NMN in the cytosol. NAD diphosphatase (EC 3.6.1.9), encoded by WP_017570899.1.
- ATP + H+ + NMN → Nicotinamide adenine dinucleotide + Diphosphate in the cytosol. Nicotinamide-nucleotide adenylyltransferase (EC 2.7.7.18), encoded by WP_017572018.1.
- ATP + Nicotinamide adenine dinucleotide → ADP + H+ + Nicotinamide adenine dinucleotide phosphate in the cytosol. NAD kinase (EC 2.7.1.23), encoded by WP_017573044.1.
- H2O + Nicotinamide adenine dinucleotide → ADPribose + H+ + Nicotinamide in the cytosol. NAD nucleosidase (EC 3.5.1.-), no gene assigned.
- H2O + Nicotinamide → Nicotinate + Ammonium in the cytosol. Nicotinamidase (EC 3.5.1.19), encoded by WP_017570795.1.
- ATP + Deamino-NAD+ + Ammonium → AMP + H+ + Nicotinamide adenine dinucleotide + Diphosphate in the cytosol. NAD synthase (nh3) (EC 6.3.1.5), encoded by WP_017571055.1.
- ATP + H+ + L-Serine ⇌ Diphosphate + L-seryl-AMP in the cytosol. (L-seryl)adenylate synthase, encoded by WP_083922182.1.
- 2-Succinyl-6-hydroxy-2,4-cyclohexadiene-1-carboxylate → H2O + O-Succinylbenzoate in the cytosol. O-succinylbenzoate-CoA synthase (EC 4.2.1.113), encoded by WP_017569881.1 or WP_051064608.1.
- ATP + Coenzyme A + O-Succinylbenzoate → AMP + Diphosphate + O-Succinylbenzoyl-CoA in the cytosol. O-succinylbenzoate-CoA ligase (EC 6.2.1.26), encoded by WP_017570129.1 or WP_083922193.1.
- H+ + O-Succinylbenzoyl-CoA → 1,4-dihydroxy-2-napthoyl-CoA + H2O in the cytosol. 1,4-dihydroxy-2-napthoyl-CoA synthase, encoded by WP_017570490.1.
- 1,4-dihydroxy-2-napthoyl-CoA + H2O → Coenzyme A + 1,4-Dihydroxy-2-naphthoate + H+ in the cytosol. 1,4-dihydroxy-2-napthoyl-CoA thioesterase, no gene assigned.
- O-Succinylbenzoyl-CoA → Coenzyme A + 1,4-Dihydroxy-2-naphthoate in the cytosol. Naphthoate synthase (EC 4.1.3.36), encoded by WP_017570490.1.

Genes: WP_017570231.1, WP_017573059.1, WP_017570744.1, WP_086003370.1, WP_017568949.1, WP_083922229.1, WP_017571917.1, WP_017571475.1, WP_017571957.1, WP_026122592.1, WP_017568762.1, WP_017572161.1, WP_017569852.1, WP_017572077.1, WP_017569638.1, WP_017572543.1, WP_017569325.1, WP_017568953.1, WP_017572227.1, WP_083922223.1, WP_017571184.1, WP_017571700.1, WP_017573654.1, WP_026122735.1, WP_017573651.1, WP_017573963.1, WP_017573964.1, WP_017571752.1, WP_017570490.1, WP_017569334.1, WP_017569854.1, WP_040684337.1, WP_017569246.1, WP_017571480.1, WP_017572738.1, WP_083922274.1, WP_017569188.1, WP_017572321.1, WP_026122337.1, WP_017569460.1, WP_017570870.1, WP_017571166.1, WP_017573249.1, WP_026122377.1, WP_017572740.1, WP_017570592.1, WP_017571178.1, WP_083922279.1, WP_017572594.1, WP_017573027.1, WP_017570459.1, WP_051064604.1, WP_017568817.1, WP_017570024.1, WP_017572630.1, WP_026122640.1, WP_017572656.1, WP_017574051.1, WP_083922179.1, WP_083922299.1, WP_017571873.1, WP_017571759.1, WP_040684968.1, WP_017571478.1, WP_017571838.1, WP_017569910.1, WP_017571354.1, WP_083922112.1, WP_017572012.1, WP_017572169.1, WP_017569420.1, WP_017569897.1, WP_017571566.1, WP_017573653.1, WP_017573652.1, WP_017570448.1, WP_017573082.1, WP_051064652.1, WP_026122740.1, WP_017570842.1, WP_017572308.1, WP_017570899.1, WP_017573044.1, WP_017571055.1, WP_017572018.1, WP_017570795.1, WP_040685001.1, WP_017569326.1, WP_017572486.1, WP_083922335.1, WP_017574050.1, WP_017569324.1, WP_083922457.1, WP_017572167.1, WP_017573422.1, WP_017570203.1, WP_017570751.1, WP_017572578.1, WP_017572880.1, WP_017570628.1, WP_083922325.1, WP_017570117.1, WP_017569611.1, WP_017571994.1, WP_017571996.1, WP_083922182.1, WP_017570129.1, WP_083922193.1, WP_017569881.1, WP_051064608.1, WP_017572259.1, WP_017573834.1, WP_017573836.1, WP_017573806.1, WP_026122492.1, WP_017573832.1, WP_017568887.1, WP_017572168.1, WP_083922337.1

Subsystem: Cofactor and Prosthetic Group Biosynthesis